Clusters of the STRING functional association network
Organism: Malassezia sympodialis ATCC 42132

Mixed, incl. Inositol transporters, and Cardiac conduction: MSYG_1080, MSYG_1079, MSYG_3077, MSYG_3970, MSY001_1654, MSY001_3458, MSY001_3153
Iron-sulfur cluster assembly, and Protein maturation by iron-sulfur cluster transfer: MSYG_0246, MSYG_0295, MSYG_0590, TAH18, CIA1, MSYG_0910, MSYG_0925, MSYG_1182, NBP35, MSYG_1741, MSYG_1777, MSYG_2434, MSYG_2448, MSYG_2389, MSYG_2580, MSYG_2726, MSYG_2857, NFS1, MSYG_3247, MSYG_3405, MSYG_3371, MSYG_3711, MSYG_4141, LIP5, DRE2, MSY001_1352, MSY001_1930, MSY001_2034, CFD1
Iron-sulfur cluster assembly, and BolA protein: MSYG_0295, MSYG_0590, TAH18, CIA1, MSYG_0910, NBP35, MSYG_1741, MSYG_1777, MSYG_2448, MSYG_2389, MSYG_2580, MSYG_2726, NFS1, MSYG_3247, MSYG_3405, MSYG_3371, MSYG_3711, MSYG_4141, DRE2, MSY001_1352, MSY001_1930, MSY001_2034, CFD1
Mitochondrial iron-sulfur cluster biogenesis: MSYG_0590, MSYG_0910, MSYG_1741, MSYG_1777, MSYG_2448, MSYG_2580, NFS1, MSYG_3405, MSYG_3711, MSYG_4141
Mitochondrial iron-sulfur cluster biogenesis: MSYG_1777, NFS1, MSYG_3405, MSYG_3711, MSYG_4141
Histidine catabolism, and 2Fe-2S: TAH18, NBP35, MSYG_2726, DRE2, CFD1
Fork head domain, and Sir2 family: MSYG_1459, MSYG_2082, MSYG_2099, MSYG_3057, MSYG_3636, MSY001_0063
Mixed, incl. Proton-transporting ATP synthase complex assembly, and Pumilio-like repeats: MSYG_0286, MSYG_0787, MSYG_0973, MSYG_1521, MSYG_1701, MSYG_2614, MSYG_2496, MSYG_2865, MSYG_3275, MSY001_1116, MSY001_1736, MSY001_2535, MSY001_0382, MSY001_0719
Proton-transporting ATP synthase complex assembly: MSYG_0787, MSYG_0973, MSYG_1521, MSYG_2496, MSY001_1736
Pumilio-like repeats, and Protein localization to spindle pole body: MSYG_0286, MSYG_1701, MSYG_2614, MSYG_2865, MSY001_0382
Intra-Golgi and retrograde Golgi-to-ER traffic: MSYG_0134, MSYG_0405, MSYG_0389, MSYG_0585, MSYG_0770, MSYG_0741, MSYG_0612, MSYG_0866, MSYG_0792, MSYG_1295, MSYG_1314, SEC18, MSYG_1133, MSYG_1693, MSYG_1404, MSYG_1721, MSYG_1828, MSYG_1954, MSYG_1938, MSYG_2005, MSYG_1744, MSYG_2103, MSYG_2069, MSYG_2079, MSYG_2320, ARL1, MSYG_2617, MSYG_2688, MSYG_2700, MSYG_2730, MSYG_2814, MSYG_2909, MSYG_2956, MSYG_3197, MSYG_3504, MSYG_3659, MSYG_3484, MSYG_3800, MSYG_3890, MSYG_3939, MSYG_3704, MSYG_4182, MSYG_4435, MSYG_4436, MSY001_0371, MSY001_0487, MSY001_1032, MSY001_1651, MSY001_2457, MSY001_2769, MSY001_3287, MSY001_3414, ERD2, MSY001_2337
SNAP receptor activity, and Retrograde transport at the Trans-Golgi-Network: MSYG_0389, MSYG_0770, MSYG_0612, MSYG_1314, SEC18, MSYG_1133, MSYG_1404, MSYG_1721, MSYG_1954, MSYG_2005, MSYG_1744, MSYG_2103, MSYG_2079, MSYG_2688, MSYG_2700, MSYG_2730, MSYG_2814, MSYG_2956, MSYG_3197, MSYG_3504, MSYG_3800, MSYG_3890, MSYG_3939, MSYG_4182, MSYG_4435, MSYG_4436, MSY001_1032, MSY001_2457, MSY001_2769, MSY001_3287
SNAP receptor activity, and Syntaxin binding: MSYG_0389, MSYG_0770, MSYG_0612, SEC18, MSYG_1133, MSYG_1404, MSYG_1721, MSYG_1954, MSYG_1744, MSYG_2079, MSYG_2688, MSYG_2730, MSYG_2814, MSYG_2956, MSYG_3197, MSYG_3890, MSYG_3939, MSYG_4182, MSYG_4435, MSY001_2769, MSY001_3287
Target SNARE coiled-coil homology domain, and Synaptobrevin-like: MSYG_0389, MSYG_0770, SEC18, MSYG_1404, MSYG_1744, MSYG_2688, MSYG_2814, MSYG_2956, MSYG_3197, MSYG_3890, MSYG_4182, MSY001_2769
SNARE, and CDC48, domain 2: MSYG_0389, SEC18, MSYG_1744, MSYG_2688, MSYG_2814, MSYG_2956, MSYG_4182
Snare region anchored in the vesicle membrane C-terminus, and Vesicle fusion with Golgi apparatus: MSYG_1133, MSYG_1721, MSYG_1954, MSYG_2079, MSYG_2730
Golgi transport complex: MSYG_1314, MSYG_2103, MSYG_2700, MSYG_3800, MSYG_4436, MSY001_1032
COPI-dependent Golgi-to-ER retrograde traffic: MSYG_0134, MSYG_0405, MSYG_0585, MSYG_0741, MSYG_0866, MSYG_0792, MSYG_1295, MSYG_1693, MSYG_1828, MSYG_1938, MSYG_2069, MSYG_2320, ARL1, MSYG_2617, MSYG_2909, MSYG_3659, MSYG_3484, MSYG_3704, MSY001_0371, MSY001_0487, MSY001_1651, MSY001_3414, ERD2, MSY001_2337
COPI-dependent Golgi-to-ER retrograde traffic: MSYG_0134, MSYG_0405, MSYG_0741, MSYG_0866, MSYG_0792, MSYG_1295, MSYG_1693, MSYG_1828, MSYG_2069, MSYG_3659, MSY001_0371, MSY001_0487, MSY001_1651, MSY001_3414, ERD2, MSY001_2337
COPI vesicle coat: MSYG_0405, MSYG_0866, MSYG_1295, MSYG_3659, MSY001_1651, MSY001_3414, MSY001_2337
GOLD domain: MSYG_0792, MSYG_1828, MSYG_2069, MSY001_0371, MSY001_0487
Dsl1/NZR complex, and SNARE complex: MSYG_0585, MSYG_1938, MSYG_2320, MSYG_2617, MSYG_3484
Exocyst, and RAB geranylgeranylation: MSYG_0089, MSYG_0435, MSYG_0681, MSYG_0926, MSYG_0885, MSYG_1127, MSYG_0982, MSYG_2036, SEC4, MSYG_2987, MSYG_3049, MSYG_3061, MSYG_3071, BET2, MSYG_4350, MSYG_4481, MSYG_4478, MSY001_0176, MSY001_0535, YPT6, GDI1, YPT1, MSY001_3428
Exocyst: MSYG_0089, MSYG_0435, MSYG_0681, MSYG_0885, MSYG_2036, SEC4, MSYG_2987, MSYG_3049, MSYG_4478, MSY001_0176, MSY001_3428
Exocyst: MSYG_0435, MSYG_2036, MSYG_2987, MSYG_3049, MSY001_0176
RAB geranylgeranylation: MSYG_0926, MSYG_1127, MSYG_0982, MSYG_3071, BET2, MSYG_4350, MSYG_4481, MSY001_0535, YPT6, GDI1, YPT1
GDP dissociation inhibitor, and RAB geranylgeranylation: MSYG_4350, MSY001_0535, YPT6, GDI1, YPT1
Ric1-Rgp1 guanyl-nucleotide exchange factor complex, and Golgi to plasma membrane protein transport: MSYG_0278, MSYG_0920, MSYG_2616, MSYG_3989, MSY001_2849
Sedolisin domain, and EXPERA domain: MSG1, MSYG_0924, MSYG_3567, MSY001_0944, MSY001_1676
TRAPP complex, and COPII vesicle coat: MSYG_0044, MSYG_0082, MSYG_0108, MSYG_0678, SAR1, SEC13, MSYG_1010, ERV14, MSYG_1282, MSYG_1892, MSYG_1925, MSYG_2228, MSYG_2644, MSYG_2775, MSYG_3096, MSYG_3577, MSYG_3677, MSYG_3726, MSY001_0740, MSY001_1178, MSY001_2265, SEC23, MSY001_2531, MSY001_3282
COPII vesicle coat, and Cargo receptor activity: SAR1, SEC13, MSYG_1010, ERV14, MSYG_1282, MSYG_2644, MSYG_2775, MSYG_3096, MSYG_3577, SEC23
COPII vesicle coat: SEC13, MSYG_1282, MSYG_2775, MSYG_3096, SEC23
TRAPP complex: MSYG_0044, MSYG_0082, MSYG_1892, MSYG_1925, MSYG_2228, MSYG_3677, MSYG_3726, MSY001_0740, MSY001_1178, MSY001_2265, MSY001_2531
TRAPPI protein complex: MSYG_0044, MSYG_0082, MSYG_3726, MSY001_1178, MSY001_2265, MSY001_2531
HOPS complex, and Endosomal vesicle fusion: MSYG_0507, MSYG_0893, MSYG_2258, MSYG_2161, MSYG_2395, MSYG_3191, MSYG_3821, MSYG_3869, MSYG_3959, MSYG_4066, MSY001_0208, VPS21, MSY001_1931, MSY001_2125, MSY001_2629
HOPS complex, and Mon1-Ccz1 complex: MSYG_2258, MSYG_2161, MSYG_3191, MSYG_3821, MSYG_3869, MSYG_3959, MSYG_4066, MSY001_0208, MSY001_1931, MSY001_2125
HOPS complex: MSYG_2161, MSYG_3821, MSY001_0208, MSY001_1931, MSY001_2125
Vacuole inheritance, and Rab subfamily of small GTPases: MSYG_0507, MSYG_0893, MSYG_2395, VPS21, MSY001_2629
Mixed, incl. Clathrin binding, and ABC transporter transmembrane region: MSYG_0059, MSYG_0049, MSYG_0216, MSYG_0219, MSYG_0302, MSYG_0425, MSYG_0671, MSYG_0706, MSYG_0921, MSYG_1043, MSYG_1066, MSYG_1124, MSYG_0942, MSYG_1228, MSYG_1468, MSYG_1334, MSYG_1550, MSYG_1745, MSYG_1747, MSYG_1887, MSYG_2085, MSYG_2143, MSYG_2437, MSYG_2359, MSYG_2534, ATM1, MSYG_2682, MSYG_2660, MSYG_2832, MSYG_2720, MSYG_3002, MSYG_3595, MSYG_3671, MSYG_3689, MSYG_3699, MSYG_3805, MSYG_3786, APS1, MSYG_3990, MSYG_4108, MSYG_4494, MSY001_0046, MSY001_0389, MSY001_0723, MSY001_0883, MSY001_1588, CHC1, MSY001_2092, MSY001_2368, MSY001_2488, APM1, MSY001_2856, MSY001_3199, UTR2, MSY001_0300, MSY001_0439, MSY001_0906, MSY001_2749
Mixed, incl. Clathrin binding, and Retromer complex: MSYG_0059, MSYG_0302, MSYG_0425, MSYG_0671, MSYG_0706, MSYG_0921, MSYG_1043, MSYG_1124, MSYG_0942, MSYG_1228, MSYG_1468, MSYG_1334, MSYG_1550, MSYG_1887, MSYG_2085, MSYG_2143, MSYG_2437, MSYG_2359, MSYG_2682, MSYG_2660, MSYG_2832, MSYG_3671, MSYG_3689, MSYG_3699, MSYG_3786, APS1, MSYG_3990, MSYG_4494, MSY001_0046, MSY001_0389, MSY001_1588, CHC1, MSY001_2368, APM1, UTR2, MSY001_0300, MSY001_0439, MSY001_0906
